Organism: Thalassovita litoralis. Proteins placed by automatic annotation (unreviewed entries).

Member: phosphogluconate dehydratase (EC 4.2.1.12). Genes: edd (SAMN06265173_11450, A0A521E3R7)
  6-phospho-D-gluconate = 2-dehydro-3-deoxy-6-phospho-D-gluconate + H2O [RHEA:17277]

Pathway: Entner-Doudoroff pathway (carbohydrate metabolism) in Thalassovita litoralis.
